Malonyl-CoA biosynthesis in Humitalea rosea

Class: Lipid metabolism. Proteins placed by automatic annotation (unreviewed entries).

Sub-pathway: malonyl-CoA from acetyl-CoA
Step 1 of 1: biotin carboxylase (EC 6.3.4.14). Genes: C8P66_13624 (A0A2W7JT88)
  N(6)-biotinyl-L-lysyl-[protein] + hydrogencarbonate + ATP = N(6)-carboxybiotinyl-L-lysyl-[protein] + ADP + phosphate + H(+) [RHEA:13501]
Step 1 of 1: acetyl-CoA carboxytransferase (EC 2.1.3.15). Genes: accD (C8P66_107115, A0A2W7IJW3), accA (C8P66_10576, A0A2W7IQ70)
  N(6)-carboxybiotinyl-L-lysyl-[protein] + acetyl-CoA = N(6)-biotinyl-L-lysyl-[protein] + malonyl-CoA [RHEA:54728]
